L-phenylalanine degradation in Chryseobacterium oleae

Class: Amino-acid degradation. Proteins placed by automatic annotation (unreviewed entries).

Other members. Genes: SAMN05421594_1573 (A0A1I4X8F7)
